A KEGG organism pathway
Organism: Vibrio tubiashii (Prokaryotes > Bacteria > other Gammaproteobacteria > Vibrio)
Projected from a reference pathway through KEGG orthologs, so not all of it need apply to this organism.
Only part of this genome's gene assignments is listed here.

Reactions
  Succinate semialdehyde => Succinate. Succinate semialdehyde + NAD+ + H2O <=> Succinate + NADH + H+ (R00713, EC 1.2.1.16). Catalysed by succinate-semialdehyde dehydrogenase / glutarate-semialdehyde dehydrogenase: gabD (IX91_23095).
  Succinate semialdehyde => Succinate. Succinate semialdehyde + NADP+ + H2O <=> Succinate + NADPH + H+ (R00714, EC 1.2.1.16, 1.2.1.79). Catalysed by succinate-semialdehyde dehydrogenase / glutarate-semialdehyde dehydrogenase: gabD.
  L-Glutamate <=> Ammonia + 2-Oxoglutarate. L-Glutamate + NAD+ + H2O <=> 2-Oxoglutarate + Ammonia + NADH + H+ (R00243, EC 1.4.1.2). Catalysed by glutamate dehydrogenase: IX91_07420.
  L-Glutamate <=> Ammonia + 2-Oxoglutarate. L-Glutamate + NADP+ + H2O <=> 2-Oxoglutarate + Ammonia + NADPH + H+ (R00248, EC 1.4.1.13). Catalysed by glutamate synthase (NADPH) large chain: IX91_12535, gltB (IX91_12550); glutamate synthase (NADPH) small chain: gltD (IX91_12540), IX91_12555.
  L-Glutamine + 2-Oxoglutarate => L-Glutamate. 2 L-Glutamate + NADP+ <=> L-Glutamine + 2-Oxoglutarate + NADPH + H+ (R00114, EC 1.4.1.13). Catalysed by glutamate synthase (NADPH) large chain: IX91_12535, gltB; glutamate synthase (NADPH) small chain: gltD, IX91_12555.
  L-Glutamate => L-Glutamine. ATP + L-Glutamate + Ammonia <=> ADP + Orthophosphate + L-Glutamine (R00253, EC 6.3.1.2). Catalysed by glutamine synthetase: glnA (IX91_00305).
  L-Glutamine => Ammonia + L-Glutamate. L-Glutamine + H2O <=> L-Glutamate + Ammonia (R00256, EC 3.5.1.2, 6.3.5.5). Catalysed by glutaminase: IX91_01730; carbamoyl-phosphate synthase large subunit: carB (IX91_12290); carbamoyl-phosphate synthase small subunit: IX91_12295.
  L-Glutamine => Carbamoyl phosphate. 2 ATP + L-Glutamine + HCO3- + H2O <=> 2 ADP + Orthophosphate + L-Glutamate + Carbamoyl phosphate (R00575, EC 6.3.5.5). Catalysed by carbamoyl-phosphate synthase large subunit: carB; carbamoyl-phosphate synthase small subunit: IX91_12295.
  L-Glutamine => D-Glucosamine 6-phosphate. L-Glutamine + D-Fructose 6-phosphate <=> L-Glutamate + D-Glucosamine 6-phosphate (R00768, EC 2.6.1.16). Catalysed by glutamine---fructose-6-phosphate transaminase (isomerizing): IX91_01915.
  L-Glutamine => 5-Phosphoribosylamine. 5-Phosphoribosylamine + Diphosphate + L-Glutamate <=> L-Glutamine + 5-Phospho-alpha-D-ribose 1-diphosphate + H2O (R01072, EC 2.4.2.14). Catalysed by amidophosphoribosyltransferase: IX91_04610.
  (S)-1-Pyrroline-5-carboxylate <=> L-Glutamate. (S)-1-Pyrroline-5-carboxylate + NAD+ + 2 H2O <=> L-Glutamate + NADH + H+ (R00707, EC 1.2.1.88). Catalysed by RHH-type transcriptional regulator, proline utilization regulon repressor / proline dehydrogenase / delta 1-pyrroline-5-carboxylate dehydrogenase: IX91_22020.
  (S)-1-Pyrroline-5-carboxylate <=> L-Glutamate. (S)-1-Pyrroline-5-carboxylate + NADP+ + 2 H2O <=> L-Glutamate + NADPH + H+ (R00708, EC 1.2.1.88). Catalysed by RHH-type transcriptional regulator, proline utilization regulon repressor / proline dehydrogenase / delta 1-pyrroline-5-carboxylate dehydrogenase: IX91_22020.
  L-Alanine <=> Pyruvate. L-Alanine + 2-Oxoglutarate <=> Pyruvate + L-Glutamate (R00258, EC 2.6.1.2). Catalysed by alanine-synthesizing transaminase: IX91_10020.
  Pyruvate => L-Alanine. L-Alanine + NAD+ + H2O <=> Pyruvate + Ammonia + NADH + H+ (R00396, EC 1.4.1.1). Catalysed by alanine dehydrogenase: IX91_09765.
  L-Alanine => Pyruvate. L-Alanine + Glyoxylate <=> Pyruvate + Glycine (R00369, EC 2.6.1.44). Catalysed by alanine-glyoxylate transaminase / serine-glyoxylate transaminase / serine-pyruvate transaminase: IX91_13515.
  L-Aspartate <=> Oxaloacetate. L-Aspartate + 2-Oxoglutarate <=> Oxaloacetate + L-Glutamate (R00355, EC 2.6.1.1). Catalysed by aspartate aminotransferase: IX91_20110.
  L-Aspartate => Oxaloacetate. L-Aspartate + H2O + Oxygen <=> Oxaloacetate + Ammonia + Hydrogen peroxide (R00357, EC 1.4.3.16). Catalysed by L-aspartate oxidase: IX91_12860.
  L-Asparagine => L-Aspartate. L-Asparagine + H2O <=> L-Aspartate + Ammonia (R00485, EC 3.5.1.1). Catalysed by L-asparaginase: ansA (IX91_10325); L-asparaginase / beta-aspartyl-peptidase: IX91_01140.
  N-Acetyl-L-aspartate => L-Aspartate. N-Acetyl-L-aspartate + H2O <=> Acetate + L-Aspartate (R00488, EC 3.5.1.15). Catalysed by aspartoacylase: IX91_23135.
  L-Aspartate => Fumarate. L-Aspartate <=> Fumarate + Ammonia (R00490, EC 4.3.1.1). Catalysed by aspartate ammonia-lyase: aspA (IX91_01025).
  L-Aspartate <=> L-Asparagine. ATP + L-Aspartate + L-Glutamine + H2O <=> AMP + Diphosphate + L-Asparagine + L-Glutamate (R00578, EC 6.3.5.4). Catalysed by asparagine synthase (glutamine-hydrolysing): asnB (IX91_04030).
  L-Aspartate => N6-(1,2-Dicarboxyethyl)-AMP. GTP + IMP + L-Aspartate <=> GDP + Orthophosphate + N6-(1,2-Dicarboxyethyl)-AMP (R01135, EC 6.3.4.4). Catalysed by adenylosuccinate synthase: IX91_01145.
  N6-(1,2-Dicarboxyethyl)-AMP => Fumarate. N6-(1,2-Dicarboxyethyl)-AMP <=> Fumarate + AMP (R01083, EC 4.3.2.2). Catalysed by adenylosuccinate lyase: IX91_05905.
  L-Aspartate => N-Carbamoyl-L-aspartate. Carbamoyl phosphate + L-Aspartate <=> Orthophosphate + N-Carbamoyl-L-aspartate (R01397, EC 2.1.3.2). Catalysed by aspartate carbamoyltransferase catalytic subunit: IX91_00995, IX91_13295.
  L-Aspartate => N-(L-Arginino)succinate. ATP + L-Citrulline + L-Aspartate <=> AMP + Diphosphate + N-(L-Arginino)succinate (R01954, EC 6.3.4.5). Catalysed by argininosuccinate synthase: IX91_14225.
  N-(L-Arginino)succinate => Fumarate. N-(L-Arginino)succinate <=> Fumarate + L-Arginine (R01086, EC 4.3.2.1). Catalysed by argininosuccinate lyase / amino-acid N-acetyltransferase: IX91_14220.

This pathway is Alanine, aspartate and glutamate metabolism - Vibrio tubiashii.
KEGG pathway vtu00250
Class: Metabolism > Amino acid metabolism
